Organism: Methanolobus vulcani. Proteins placed by automatic annotation (unreviewed entries).

Member: 7-carboxy-7-deazaguanine synthase (EC 4.3.99.3). Genes: queE (SAMN04488589_1546, A0A7Z7AWM6), queE (FKV42_06145, A0A7Z8KP70)
  6-carboxy-5,6,7,8-tetrahydropterin + H(+) = 7-carboxy-7-carbaguanine + NH4(+) [RHEA:27974]
Member: 7-cyano-7-deazaguanine synthase (EC 6.3.4.20). Genes: queC (SAMN04488589_1548, A0A7Z7AZI2), queC (FKV42_06155, A0A7Z8KRU6)
  7-carboxy-7-carbaguanine + NH4(+) + 2 ATP = 7-cyano-7-carbaguanine + 2 AMP + 2 diphosphate + 2 H(+) [RHEA:27982]

Pathway: 7-cyano-7-deazaguanine biosynthesis (purine metabolism) in Methanolobus vulcani.
